D-gluconate degradation in Rhodotorula toruloides NP11

Class: Carbohydrate acid metabolism. Proteins placed by automatic annotation (unreviewed entries).

Member: gluconokinase (EC 2.7.1.12). Genes: RHTO_02661 (M7XKN4)
  D-gluconate + ATP = 6-phospho-D-gluconate + ADP + H(+) [RHEA:19433]
